A pathway in Pan troglodytes.

Interactions (the order is not curated; it follows the arrows of the diagram):
1. KIT {Ub} leads to KIT {Ub}
2. SHC1 {P} leads to GRB2
3. GRB2 leads to PTPN11 (LOC104001066) {P}
4. GRB2 leads to SOS1
5. PTPN11 (LOC104001066) {P} leads to GAB2 {P}
6. GAB2 {P} leads to PIK3R1 {P}
7. SOS1 leads to HRAS {GTP}
8. HRAS {GTP} leads to RAF1 {P}
9. RAF1 {P} leads to MAP2K1 {P} (dashed line; Activation of RAF induces the phosphorylation and activation of MEKs)
10. MAP2K1 {P} leads to MAPK14 {P} + MAPK8 {P} (dashed line)
11. BTK {P} leads to PLCG1 {P} (dashed line)
12. PLCG1 {P} leads to PRKCB + PRKCA (dashed line)
13. TEC leads to DOK1 {P}
14. DOK1 {P} leads to INPP5D
15. DOK1 {P} leads to CRKL
16. DOK1 {P} leads to PLCG1 {P}
17. CRKL leads to PIK3R1 {P} + CBL {P}
18. JAK2 {P} leads to STAT3 {P} + STAT1 {P} + STAT5A {P} (dashed line)
19. STAT3 {P} leads to STAT3 (dashed line)
20. SOCS1 leads to GRB2
21. SOCS1 leads to VAV1 {P}
22. SOCS6 leads to GRB2
23. GRB10 leads to AKT1 {P}
24. AKT1 {P} leads to BAD + FOXO3
25. AKT1 {P} leads to MAPT {P} (dashed line)
26. MAPT {P} leads to RPS6KB1 {P} (dashed line)
27. STAT1 {P} leads to STAT1 (dashed line)
28. Phospholipase D leads to PRKCB (dashed line)
29. LYN leads to DOK1 {P}
30. PTPN6 leads to KIT {Ub}
31. CRK {P} leads to PIK3R1 {P}
32. STAT5B leads to STAT5A
33. STAT5A leads to STAT5A (dashed line)
34. CBL {P} leads to PIK3R1 {P}
35. PIK3R2 leads to AKT1 {P} (dashed line)
36. MAP2K2 {P} leads to MAPK1 {P} (dashed line)
37. RPS6KA1 leads to RPS6 (dashed line)
38. RPS6KA3 {P} leads to RPS6KB1 (dashed line)
39. MAPK3 {P} leads to MAPK1 (dashed line)
40. EP300 leads to MITF
41. MITF -> SNAI2 RNA (transcription/translation) (this step -> SNAI1 RNA (transcription/translation))
42. MITF -> JUNB RNA (transcription/translation) (this step -> BCL2 RNA (transcription/translation))
43. MITF -> TBX2 RNA (transcription/translation)
44. RPS6KA1 leads to MITF
45. MAPK3 leads to MITF

Also drawn, without a connecting line: MAPK8

Genes and proteins (59): RPS6KA1, RPS6KA3, AKT1, DOK1, CRK, EP300, KITLG, KIT, VAV1, FOS, GAB2, TEC, BCL2, MAP2K2, GRB7, SHC1, SH2B2, FYN, CRKL, SNAI2, JAK2, TBX2, PIK3R2, STAT5B, SOCS1, PLCG1, SNAI1, BTK, GRB10, LYN, MATK, PTPN6, CBL, SOCS6, RPS6, MAPT, SOS1, RAF1, MAP2K1, INPP5D, STAT3, STAT1, MAPK1, FOXO3, GRB2, MAPK3, LOC104001066, RPS6KB1, STAT5A, JUNB, PRKCA, BAD, PRKCB, MAPK8, MAPK14, PIK3R1, SRC, MITF, HRAS

Pathway name: Kit receptor signaling
Pan troglodytes pathway, WikiPathways WP304
This pathway was inferred from Homo sapiens pathway WP304.gpml (WP304_r137490) with a 100.0% conversion rate.
Classified as: cytokine mediated signaling pathway; Stem Cell Factor signaling pathway

Kit is a cytokine receptor that belongs to the type III receptor tyrosine kinase family. It is structurally similar to platelet-derived growth factor recpetors (PDGFRs), colony stimulating factor-1 receptor and fms-like tyrosine kinase. Kit signaling is plays important role in a number of physiological processes including erythropoiesis, lymphopoiesis, mast cell development and function, megakaryopoiesis, gametogenesis and melanogenesis. Sequence alterations in the c-kit gene are found to be associated with different cancers including hematopoietic malignancies, gastrointestinal stromal tumors, germ cell tumors, small-cell lung cancer and pancreatic cancer. The primary ligand for kit receptor is stem cell factor (SCF). It is also known as Kit ligand, steel factor or mast cell growth factor. SCF is a glycosylated, non-covalent homodimer. Alternative splicing and proteolytic cleavage results in soluble and membrane bound forms of the protein. that binds to two KIT monomers. Binding of SCF to KIT results in the dimerization of the receptor and its autophsphorylation. The residues that are known to get phosphorylated upon ligand binding include Tyr568, Tyr570, Tyr703, Tyr721, Tyr730, Tyr823, Tyr 900 and Tyr936. Signaling events downstream of the KIT receptor are well studied. Among the signaling cascades that are activated are the Ras/Raf/MEK/MAPK and the PI3K/AKT/RPS6K pathways. KIT stimulation is also known to activate the JAK/STAT and PLC/PKC signaling pathways. Among the other key proteins that are regulated by KIT are the kinases BTK, TEC, LYN, SRC, FYN and JNK. Regulation of KIT receptor tyrosine kinase occurs through many mechanisms. Activated KIT receptors are degraded via CBL, a E3 ubiquitin-protein ligase. CBL induces the degradation of the receptor via the proteasome or lysosome. KIT can also be dephosphorylated and inactivated by the protein tyrosine phosphatase Shp1. Also, activation of protein kinase C results in a negative feedback loop, wherein it phosphorylates specific serine residues leading to the inactivation of KIT. 
  
Please access this pathway at NetSlim database.

If you use this pathway, please cite the following paper:
Kandasamy, K., Mohan, S. S., Raju, R., Keerthikumar, S., Kumar, G. S. S., Venugopal, A. K., Telikicherla, D., Navarro, J. D., Mathivanan, S., Pecquet, C., Gollapudi, S. K., Tattikota, S. G., Mohan, S., Padhukasahasram, H., Subbannayya, Y., Goel, R., Jacob, H. K. C., Zhong, J., Sekhar, R., Nanjappa, V., Balakrishnan, L., Subbaiah, R., Ramachandra, Y. L., Rahiman, B. A., Prasad, T. S. K., Lin, J., Houtman, J. C. D., Desiderio, S., Renauld, J., Constantinescu, S. N., Ohara, O., Hirano, T., Kubo, M., Singh, S., Khatri, P., Draghici, S., Bader, G. D., Sander, C., Leonard, W. J. and Pandey, A. (2010). NetPath: A public resource of curated signal transduction pathways.  Genome Biology . 11:R3.

Diagram labels: Kit receptor signaling pathway; LEGEND; Protein; mRNA; Enzyme complex; Protein-protein interaction; Leads to through unknown mechanism; Positive regulation of gene expression; Negative regulation of gene expression; Auto catalysis; Acetylation; Deacetylation; Phosphorylation; Dephosphorylation; Sumoylation; Desumoylation; Ubiquitination; Deubiquitination; Methylation; Demethylation; Palmitoylation; Proteolytic cleavage; Inhibition; Transport; Induced catalysis; Translocation; Plasma membrane; Cytoplasm; Extracellular; Endosome; Endoplasmic reticulum; Golgi apparatus; Mitochondrion; Nucleus
References:
- Kandasamy K et al. (2010) NetPath: a public resource of curated signal transduction pathways. Genome Biol. PMID 20067622